GMP biosynthesis in Bartonella australis AUST/NH1

Class: Purine metabolism. Proteins placed by automatic annotation (unreviewed entries).

Sub-pathway: GMP from XMP (L-Gln route)
Step 1 of 1: GMP synthase (glutamine-hydrolyzing) (EC 6.3.5.2). Genes: guaA (BAnh1_03080, M1PC38)
  XMP + L-glutamine + ATP + H2O = GMP + L-glutamate + AMP + diphosphate + 2 H(+) [RHEA:11680]
